# Cytoskeleton organisation > microfilament network > actin polymerisation > profilin actin nucleation protein

Organism: Miscanthus sinensis
Source: MapMan bin assignment (PLAZA 5.0)

Genes assigned to this bin (7):
Misin17G207600 Misin16G206600 Misin18G044100 MisinT497100 Misin17G207700 Misin06G258700 Misin19G040400

Identifier: 20.2.2.3
Parent bin: Cytoskeleton organisation > microfilament network > actin polymerisation
